Oxidative phosphorylation in Shewanella oneidensis MR-1

Class: Energy metabolism. Proteins placed by automatic annotation (unreviewed entries).

Member: cytochrome-c oxidase (EC 7.1.1.9). Genes: coxA (SO_4607, Q8E8Q4), ccoN (SO_2364, Q8EEL5)
  4 Fe(II)-[cytochrome c] + O2 + 8 H(+)(in) = 4 Fe(III)-[cytochrome c] + 2 H2O + 4 H(+)(out) [RHEA:11436]
Other members. Genes: ccoP (SO_2361, Q8EEL8)
